Organism: Cutibacterium granulosum DSM 20700. Proteins placed by automatic annotation (unreviewed entries).

Sub-pathway: sirohydrochlorin from precorrin-2
Step 1 of 1: precorrin-2 dehydrogenase (EC 1.3.1.76). Genes: H641_08812 (U1GAG4)
  precorrin-2 + NAD(+) = sirohydrochlorin + NADH + 2 H(+) [RHEA:15613]

Pathway: siroheme biosynthesis (porphyrin-containing compound metabolism) in Cutibacterium granulosum DSM 20700.
